DUMP biosynthesis in Allosaccharopolyspora coralli

Class: Pyrimidine metabolism. Proteins placed by automatic annotation (unreviewed entries).

Sub-pathway: dUMP from dCTP
Step 1 of 1: dCTP deaminase (dUMP-forming) (EC 3.5.4.30). Genes: dcd (GIY23_21955, A0A5Q3QB76)
  dCTP + 2 H2O = dUMP + NH4(+) + diphosphate [RHEA:19205]

Sub-pathway: dUMP from dCTP (dUTP route)
Step 2 of 2: dUTP diphosphatase (EC 3.6.1.23). Genes: dut (GIY23_08100, A0A5Q3QD59)
  dUTP + H2O = dUMP + diphosphate + H(+) [RHEA:10248]
